Organism: Carpinus fangiana
Source: MapMan bin assignment (PLAZA 5.0)

Genes assigned to this bin (2):
- Cfa014209
- Cfa016014

MapMan bin: Lipid metabolism > lipid trafficking > endoplasmic reticulum-plastid lipid transfer > long-chain acyl-CoA synthetase (LACS9)
Identifier: 5.8.2.5
Parent bin: Lipid metabolism > lipid trafficking > endoplasmic reticulum-plastid lipid transfer
